Organism: Ptilonorhynchus violaceus. Proteins placed by automatic annotation (unreviewed entries).

Member: sphingomyelin phosphodiesterase (EC 3.1.4.12). Genes: Smpd3 (PTIVIO_R03713, A0A7K6CCY3)
  a sphingomyelin + H2O = phosphocholine + an N-acylsphing-4-enine + H(+) [RHEA:19253]
  an N-(acyl)-sphingosylphosphocholine + H2O = an N-acyl-sphingoid base + phosphocholine + H(+) [RHEA:45300]
  1-O-octadecyl-sn-glycero-3-phosphocholine + H2O = 1-O-octadecyl-sn-glycerol + phosphocholine + H(+) [RHEA:39923]
  a sphingosylphosphocholine + H2O = a sphingoid base + phosphocholine + H(+) [RHEA:45296]
  1-hexadecanoyl-sn-glycero-3-phosphocholine + H2O = 1-hexadecanoyl-sn-glycerol + phosphocholine + H(+) [RHEA:41119]
  N-(hexadecanoyl)-sphing-4-enine-1-phosphocholine + H2O = N-hexadecanoylsphing-4-enine + phosphocholine + H(+) [RHEA:45644]
  N-(15Z-tetracosenoyl)sphing-4-enine-1-phosphocholine + H2O = N-(15Z-tetracosenoyl)-sphing-4-enine + phosphocholine + H(+) [RHEA:45320]
  N-(tetracosanoyl)-sphing-4-enine-1-phosphocholine + H2O = N-tetracosanoyl-sphing-4-enine + phosphocholine + H(+) [RHEA:45324]
Member: ceramidase (EC 3.5.1.23). Genes: Acer3 (PTIVIO_R13082, A0A7K6BTX1), Acer1 (PTIVIO_R10392, A0A7K6CE46), Acer2 (PTIVIO_R14798, A0A7K6CNP1)
  an N-acylsphing-4-enine + H2O = sphing-4-enine + a fatty acid [RHEA:20856]
  N-(9Z-octadecenoyl)-sphing-4-enine + H2O = sphing-4-enine + (9Z)-octadecenoate [RHEA:41299]
  an N-acylsphinganine + H2O = sphinganine + a fatty acid [RHEA:33551]
Member. Genes: Cers6 (PTIVIO_R09038, A0A7K6BUF0), Cers2 (PTIVIO_R03843, A0A7K6BYX8), Cers5 (PTIVIO_R09866, A0A7K6C1Y2), Cers4 (PTIVIO_R13623, A0A7K6CI44)
  sphinganine + octadecanoyl-CoA = N-(octadecanoyl)-sphinganine + CoA + H(+) [RHEA:36547]
Member. Genes: Ugcg (PTIVIO_R01495, A0A7K6BT03)
  N-(9Z-octadecenoyl)-sphing-4-enine + UDP-alpha-D-xylose = beta-D-xylosyl-(1<->1')-N-(9Z-octadecenoyl)-sphing-4-enine + UDP + H(+) [RHEA:70247]
  UDP-alpha-D-xylose + an N-acylsphing-4-enine = a beta-D-xylosyl-(1<->1')-N-acylsphing-4-enine + UDP + H(+) [RHEA:70243]
Other members. Genes: Sptssb_0 (PTIVIO_R03747, A0A7K6BYP7), Sptssa (PTIVIO_R08281, A0A7K6BZM1), Sptssb_1 (PTIVIO_R07985, A0A7K6C1P7)

Pathway: sphingolipid metabolism (lipid metabolism) in Ptilonorhynchus violaceus.
